Betaine biosynthesis via choline pathway in Elsinoe batatas

Class: Amine and polyamine biosynthesis. Proteins placed by automatic annotation (unreviewed entries).

Sub-pathway: betaine aldehyde from choline (monooxygenase route)
Step 1 of 1: choline monooxygenase (EC 1.14.15.7). Genes: KVT40_007729 (A0A8K0PDJ7), KVT40_005989 (A0A8K0PFS0)
  choline + 2 reduced [2Fe-2S]-[ferredoxin] + O2 + 2 H(+) = betaine aldehyde hydrate + 2 oxidized [2Fe-2S]-[ferredoxin] + H2O [RHEA:17769]
